# beta-Alanine metabolism - Microbacterium triticisoli
KEGG pathway mimz00410
Organism: Microbacterium triticisoli (Prokaryotes > Bacteria > Actinomycetota > Microbacterium)
Derived from the reference map by orthology, which does not show that the pathway is active here.
Only part of this genome's gene assignments is listed here.
Class: Metabolism > Metabolism of other amino acids

## Reactions
- beta-Alanine <=> 3-Oxopropanoate. beta-Alanine + 2-Oxoglutarate <=> 3-Oxopropanoate + L-Glutamate (R00908, EC 2.6.1.19). Catalysed by 4-aminobutyrate aminotransferase / (S)-3-amino-2-methylpropionate transaminase / 5-aminovalerate transaminase: gabT (OED01_03630).
- beta-Alanine => Pantothenate. ATP + (R)-Pantoate + beta-Alanine <=> AMP + Diphosphate + Pantothenate (R02473, EC 6.3.2.1). Catalysed by pantoate--beta-alanine ligase: panC (OED01_14945).
